Organism: Vaccinium macrocarpon
Source: MapMan bin assignment (PLAZA 5.0)

Genes assigned to this bin (4):
vmacro12173, vmacro17454, vmacro09353, vmacro03666

MapMan bin: Chromatin organisation > post-translational histone modification > PRC1 bifunctional histone ubiquitination and methylation reader complex > associated factors > methylation reader (SHL/EBS)
Identifier: 12.3.6.2.1
Parent bin: Chromatin organisation > post-translational histone modification > PRC1 bifunctional histone ubiquitination and methylation reader complex > associated factors
